AMP biosynthesis via de novo pathway in Microbacterium thalassium

Class: Purine metabolism. Proteins placed by automatic annotation (unreviewed entries).

Sub-pathway: AMP from IMP
Step 1 of 2: adenylosuccinate synthase (EC 6.3.4.4). Genes: purA (HD594_000550, A0A7X0FMI0)
  IMP + L-aspartate + GTP = N(6)-(1,2-dicarboxyethyl)-AMP + GDP + phosphate + 2 H(+) [RHEA:15753]
